Vesicle trafficking > endocytic trafficking > ESCRT-mediated sorting > ESCRT-I complex
Solanum lycopersicum, MapMan bin assignment (MapMan store resource 539)

Identifier: 22.3.1.1
Parent bin: Vesicle trafficking > endocytic trafficking > ESCRT-mediated sorting
Child terms with annotated genes: Vesicle trafficking > endocytic trafficking > ESCRT-mediated sorting > ESCRT-I complex > component VPS23 (2); Vesicle trafficking > endocytic trafficking > ESCRT-mediated sorting > ESCRT-I complex > component VPS28 (2); Vesicle trafficking > endocytic trafficking > ESCRT-mediated sorting > ESCRT-I complex > component VPS37 (2); Vesicle trafficking > endocytic trafficking > ESCRT-mediated sorting > ESCRT-I complex > auxiliary VPS23-interacting component SH3P2 (2)

Vesicle trafficking > endocytic trafficking > ESCRT-mediated sorting > ESCRT-I complex > component VPS23 (2):
LOC101266551, LOC101267950

Vesicle trafficking > endocytic trafficking > ESCRT-mediated sorting > ESCRT-I complex > component VPS28 (2):
- LOC101255562 (vacuolar protein sorting-associated protein 28 homolog 2-like)
- LOC101258121 (vacuolar protein sorting-associated protein 28 homolog 2)

Vesicle trafficking > endocytic trafficking > ESCRT-mediated sorting > ESCRT-I complex > component VPS37 (2):
LOC101261084, LOC101266470

Vesicle trafficking > endocytic trafficking > ESCRT-mediated sorting > ESCRT-I complex > auxiliary VPS23-interacting component SH3P2 (2):
LOC101244533, LOC101264340
